One subsystem of EMBL GEMs Corynebacterium pyruviciproducens ATCC BAA 1742, a genome-scale metabolic model of Corynebacterium pyruviciproducens ATCC BAA 1742: 95 reactions and 50 genes.
The model file names no subsystems; reactions are grouped by the subsystem or pathway that their identifiers have in BiGG, VMH, KEGG or MetaCyc, so a group may be only a fragment of its pathway.

reaction | equation | compartment | EC | gene rule | PMID
1,2 diacylglycerol transport via flipping (periplasm to cytoplasm, n-C12:0) | 1,2-Diacyl-sn-glycerol (didodecanoyl, n-C12:0) [periplasm] → 1,2-Diacyl-sn-glycerol (didodecanoyl, n-C12:0) [cytosol] | several | - | - | -
1,2 diacylglycerol transport via flipping (periplasm to cytoplasm, n-C14:0) | 1,2-Diacyl-sn-glycerol (ditetradecanoyl, n-C14:0) [periplasm] → 1,2-Diacyl-sn-glycerol (ditetradecanoyl, n-C14:0) [cytosol] | several | - | - | -
1,2 diacylglycerol transport via flipping (periplasm to cytoplasm, n-C14:1) | 1,2-Diacyl-sn-glycerol (ditetradec-7-enoyl, n-C14:1) [periplasm] → 1,2-Diacyl-sn-glycerol (ditetradec-7-enoyl, n-C14:1) [cytosol] | several | - | - | -
1,2 diacylglycerol transport via flipping (periplasm to cytoplasm, n-C16:0) | 1,2-Diacyl-sn-glycerol (dihexadecanoyl, n-C16:0) [periplasm] → 1,2-Diacyl-sn-glycerol (dihexadecanoyl, n-C16:0) [cytosol] | several | - | - | -
1,2 diacylglycerol transport via flipping (periplasm to cytoplasm, n-C18:0) | 1,2-Diacyl-sn-glycerol (dioctadecanoyl, n-C18:0) [periplasm] → 1,2-Diacyl-sn-glycerol (dioctadecanoyl, n-C18:0) [cytosol] | several | - | - | -
1,2 diacylglycerol transport via flipping (periplasm to cytoplasm, n-C18:1) | 1,2-Diacyl-sn-glycerol (dioctadec-11-enoyl, n-C18:1) [periplasm] → 1,2-Diacyl-sn-glycerol (dioctadec-11-enoyl, n-C18:1) [cytosol] | several | - | - | -
2-Acyl-sn-glycero-3-phosphoethanolamine (n-C12:0) transporter via facilitated diffusion (periplasm) | 2-Acyl-sn-glycero-3-phosphoethanolamine (n-C12:0) [periplasm] → 2-Acyl-sn-glycero-3-phosphoethanolamine (n-C12:0) [cytosol] | several | - | - | -
2-Acyl-sn-glycero-3-phosphoethanolamine (n-C14:0) transporter via facilitated diffusion (periplasm) | 2-Acyl-sn-glycero-3-phosphoethanolamine (n-C14:0) [periplasm] → 2-Acyl-sn-glycero-3-phosphoethanolamine (n-C14:0) [cytosol] | several | - | - | -
2-Acyl-sn-glycero-3-phosphoethanolamine (n-C14:1) transporter via facilitated diffusion (periplasm) | 2-Acyl-sn-glycero-3-phosphoethanolamine (n-C14:1) [periplasm] → 2-Acyl-sn-glycero-3-phosphoethanolamine (n-C14:1) [cytosol] | several | - | - | -
2-Acyl-sn-glycero-3-phosphoethanolamine (n-C16:0) transporter via facilitated diffusion (periplasm) | 2-Acyl-sn-glycero-3-phosphoethanolamine (n-C16:0) [periplasm] → 2-Acyl-sn-glycero-3-phosphoethanolamine (n-C16:0) [cytosol] | several | - | - | -
2-Acyl-sn-glycero-3-phosphoethanolamine (n-C18:0) transporter via facilitated diffusion (periplasm) | 2-Acyl-sn-glycero-3-phosphoethanolamine (n-C18:0) [periplasm] → 2-Acyl-sn-glycero-3-phosphoethanolamine (n-C18:0) [cytosol] | several | - | - | -
2-Acyl-sn-glycero-3-phosphoglycerol (n-C16:1) transporter via facilitated diffusion (periplasm) | 2-Acyl-sn-glycero-3-phosphoglycerol (n-C16:1) [periplasm] → 2-Acyl-sn-glycero-3-phosphoglycerol (n-C16:1) [cytosol] | several | - | - | -
2-Acyl-sn-glycero-3-phosphoglycerol (n-C18:1) transporter via facilitated diffusion (periplasm) | 2-Acyl-sn-glycero-3-phosphoglycerol (n-C18:1) [periplasm] → 2-Acyl-sn-glycero-3-phosphoglycerol (n-C18:1) [cytosol] | several | - | - | -
3OXOADPt LPAREN pp RPAREN | H+ [periplasm] + 3-Oxoadipate [periplasm] ⇌ H+ [cytosol] + 3-Oxoadipate [cytosol] | several | - | - | -
4 hydroxyphenylacetate transport in via proton symport periplasm | H+ [periplasm] + 4-Hydroxyphenylacetate [periplasm] → H+ [cytosol] + 4-Hydroxyphenylacetate [cytosol] | several | - | WP_016457787.1 or WP_016458400.1 | -
5-Dehydro-D-gluconate transport via proton symport, reversible (periplasm) | 5-Dehydro-D-gluconate [periplasm] + H+ [periplasm] ⇌ 5-Dehydro-D-gluconate [cytosol] + H+ [cytosol] | several | - | WP_016458666.1 | -
4-aminobutyrate transport in via proton symport (periplasm) | 4-Aminobutanoate [periplasm] + H+ [periplasm] → 4-Aminobutanoate [cytosol] + H+ [cytosol] | several | - | WP_016457170.1 or WP_016457172.1 | -
Acetate reversible transport via proton symport (periplasm) | Acetate [periplasm] + H+ [periplasm] ⇌ Acetate [cytosol] + H+ [cytosol] | several | - | WP_016457825.1 | -
D-alanyl-D-alanine (DalaDala) transport via ABC system (periplasm) | ATP [cytosol] + H2O [cytosol] + D-Alanyl-D-alanine [periplasm] → ADP [cytosol] + D-Alanyl-D-alanine [cytosol] + H+ [cytosol] + Phosphate [cytosol] | several | - | (WP_016456977.1 and WP_016457873.1 and WP_016457985.1 and WP_016457986.1 and WP_040427307.1) or (WP_016457873.1 and WP_016457985.1 and WP_016457986.1 and WP_016458955.1 and WP_040427307.1) | -
L-arabinose transport via proton antiport (periplasm) | L-Arabinose [cytosol] + H+ [periplasm] → H+ [cytosol] + L-Arabinose [periplasm] | several | - | WP_016458865.1 | -
L-asparagine reversible transport via proton symport (periplasm) | L-Asparagine [periplasm] + H+ [periplasm] ⇌ L-Asparagine [cytosol] + H+ [cytosol] | several | - | WP_016457818.1 | -
Aspartate transport via proton symport (2 H) (periplasm) | L-Aspartate [periplasm] + 2 H+ [periplasm] → L-Aspartate [cytosol] + 2 H+ [cytosol] | several | - | WP_016457825.1 | -
L-asparate transport via proton symport (3 H) (periplasm) | L-Aspartate [periplasm] + 3 H+ [periplasm] → L-Aspartate [cytosol] + 3 H+ [cytosol] | several | - | WP_016457490.1 | -
L-Cysteinylglycine (Cys-Gly) transport via ABC system (periplasm) | ATP [cytosol] + H2O [cytosol] + Cys-Gly [periplasm] → ADP [cytosol] + Cys-Gly [cytosol] + H+ [cytosol] + Phosphate [cytosol] | several | - | (WP_016456977.1 and WP_016457873.1 and WP_016457985.1 and WP_016457986.1 and WP_040427307.1) or (WP_016457873.1 and WP_016457985.1 and WP_016457986.1 and WP_016458955.1 and WP_040427307.1) | -
Choline transport via proton symport (periplasm) | Choline [periplasm] + H+ [periplasm] → Choline [cytosol] + H+ [cytosol] | several | - | WP_084594767.1 | -
Chitobiose transport via PEP:Pyr PTS (periplasm) | Phosphoenolpyruvate [cytosol] + N,N'-diacetylchitobiose [periplasm] → Diacetylchitobiose-6-phosphate [cytosol] + Pyruvate [cytosol] | several | - | WP_016458188.1 | -
Copper transport via ABC system (periplasm) | ATP [cytosol] + H2O [cytosol] + Cu2+ [periplasm] → ADP [cytosol] + Cu2+ [cytosol] + H+ [cytosol] + Phosphate [cytosol] | several | 3.6.3.4 | WP_016457973.1 and WP_016458157.1 and WP_016458159.1 | -
D-lactate transport via proton symport (periplasm) | H+ [periplasm] + D-Lactate [periplasm] ⇌ H+ [cytosol] + D-Lactate [cytosol] | several | - | WP_016457222.1 | -
Deoxy D ribose transport via proton symport periplasm | H+ [periplasm] + Deoxyribose [periplasm] ⇌ H+ [cytosol] + Deoxyribose [cytosol] | several | - | WP_016458600.1 | -
Iron (II) transport via ABC system (GTP) (periplasm) | GTP [cytosol] + H2O [cytosol] + Fe2+ [periplasm] → Fe2+ [cytosol] + GDP [cytosol] + H+ [cytosol] + Phosphate [cytosol] | several | - | WP_016457681.1 | -
Iron (III) transport via ABC system (GTP) (periplasm) | GTP [cytosol] + H2O [cytosol] + Fe3+ [periplasm] → Fe3+ [cytosol] + GDP [cytosol] + H+ [cytosol] + Phosphate [cytosol] | several | - | WP_016457681.1 | -
Fumarate transport via proton symport (2 H) (periplasm) | Fumarate [periplasm] + 2 H+ [periplasm] → Fumarate [cytosol] + 2 H+ [cytosol] | several | - | WP_016457825.1 | -
Succinate:fumarate antiporter (periplasm) | Succinate [cytosol] + Fumarate [periplasm] ⇌ Fumarate [cytosol] + Succinate [periplasm] | several | - | WP_016457490.1 or WP_016458608.1 | -
Succinate transport via proton symport (2 H) (periplasm) | 2 H+ [periplasm] + Succinate [periplasm] → 2 H+ [cytosol] + Succinate [cytosol] | several | - | WP_016457825.1 | -
Succintate transport via proton symport (3 H) (periplasm) | 3 H+ [periplasm] + Succinate [periplasm] → 3 H+ [cytosol] + Succinate [cytosol] | several | - | WP_016457490.1 | -
Fumarate transport via proton symport (3 H) (periplasm) | Fumarate [periplasm] + 3 H+ [periplasm] → Fumarate [cytosol] + 3 H+ [cytosol] | several | - | WP_016457490.1 or WP_016458608.1 | -
Sn-glycerol-3-phosphoethanolamine transport via ABC system (periplasm) | ATP [cytosol] + H2O [cytosol] + Sn-Glycero-3-phosphoethanolamine [periplasm] → ADP [cytosol] + Sn-Glycero-3-phosphoethanolamine [cytosol] + H+ [cytosol] + Phosphate [cytosol] | several | - | - | -
D-gluconate transport via proton symport, reversible (periplasm) | D-Gluconate [periplasm] + H+ [periplasm] ⇌ D-Gluconate [cytosol] + H+ [cytosol] | several | - | WP_016458636.1 or WP_016458666.1 | -
Glycerol-3-phosphate : phosphate antiporter (periplasm) | Phosphate [cytosol] + Glycerol 3-phosphate [periplasm] → Glycerol 3-phosphate [cytosol] + Phosphate [periplasm] | several | - | WP_016458072.1 | -
Glycolate transport via proton symport, reversible (periplasm) | Glycolate [periplasm] + H+ [periplasm] ⇌ Glycolate [cytosol] + H+ [cytosol] | several | - | WP_016457222.1 | -
Glycerol transport via channel (periplasm) | Glycerol [cytosol] ⇌ Glycerol [periplasm] | several | - | none (spontaneous) | -
H2O transport via diffusion (periplasm) | H2O [periplasm] ⇌ H2O [cytosol] | several | - | none (spontaneous) | -
Hydrogen transport diffusion (periplasm) | H2 [periplasm] ⇌ H2 [cytosol] | several | - | none (spontaneous) | -
Hexanoate transport via proton symport, reversible (periplasm) | H+ [periplasm] + Hexanoate (n-C6:0) [periplasm] ⇌ H+ [cytosol] + Hexanoate (n-C6:0) [cytosol] | several | - | - | -
L-idonate transport via proton symport, reversible (periplasm) | H+ [periplasm] + L-Idonate [periplasm] ⇌ H+ [cytosol] + L-Idonate [cytosol] | several | 3.6.3 | WP_016458666.1 | -
Na+/myo-inositol symporter (periplasm) | Myo-Inositol [periplasm] + Sodium [periplasm] → Myo-Inositol [cytosol] + Sodium [cytosol] | several | - | WP_016457406.1 | -
L-lactate reversible transport via proton symport (periplasm) | H+ [periplasm] + L-Lactate [periplasm] ⇌ H+ [cytosol] + L-Lactate [cytosol] | several | - | WP_016457222.1 | -
Malate transport via proton symport (2 H) (periplasm) | 2 H+ [periplasm] + L-Malate [periplasm] → 2 H+ [cytosol] + L-Malate [cytosol] | several | - | WP_016457825.1 | -
Malate transport via proton symport (3 H) (periplasm) | 3 H+ [periplasm] + L-Malate [periplasm] → 3 H+ [cytosol] + L-Malate [cytosol] | several | - | WP_016457490.1 | -
Manganese (Mn+2) transport in via proton symport (periplasm) | H+ [periplasm] + Mn2+ [periplasm] → H+ [cytosol] + Mn2+ [cytosol] | several | - | WP_016459022.1 | -
Phosphatidate transport via ABC system (n-C12:0, periplasm) | ATP [cytosol] + H2O [cytosol] + 1,2-didodecanoyl-sn-glycerol 3-phosphate [cytosol] → ADP [cytosol] + H+ [cytosol] + Phosphate [cytosol] + 1,2-didodecanoyl-sn-glycerol 3-phosphate [periplasm] | several | - | WP_016457727.1 or WP_016457867.1 | -
Phosphatidate transport via ABC system (n-C14:0, periplasm) | ATP [cytosol] + H2O [cytosol] + 1,2-ditetradecanoyl-sn-glycerol 3-phosphate [cytosol] → ADP [cytosol] + H+ [cytosol] + Phosphate [cytosol] + 1,2-ditetradecanoyl-sn-glycerol 3-phosphate [periplasm] | several | - | WP_016457727.1 or WP_016457867.1 | -
Phosphatidate transport via ABC system (n-C16:0, periplasm) | ATP [cytosol] + H2O [cytosol] + 1,2-dihexadecanoyl-sn-glycerol 3-phosphate [cytosol] → ADP [cytosol] + H+ [cytosol] + Phosphate [cytosol] + 1,2-dihexadecanoyl-sn-glycerol 3-phosphate [periplasm] | several | - | WP_016457727.1 or WP_016457867.1 | -
Phosphatidate transport via ABC system (n-C18:0, periplasm) | ATP [cytosol] + H2O [cytosol] + 1,2-dioctadecanoyl-sn-glycerol 3-phosphate [cytosol] → ADP [cytosol] + H+ [cytosol] + Phosphate [cytosol] + 1,2-dioctadecanoyl-sn-glycerol 3-phosphate [periplasm] | several | - | WP_016457727.1 or WP_016457867.1 | -
Phosphatidate transport via ABC system (n-C18:1, periplasm) | ATP [cytosol] + H2O [cytosol] + 1,2-dioctadec-11-enoyl-sn-glycerol 3-phosphate [cytosol] → ADP [cytosol] + H+ [cytosol] + Phosphate [cytosol] + 1,2-dioctadec-11-enoyl-sn-glycerol 3-phosphate [periplasm] | several | - | WP_016457727.1 or WP_016457867.1 | -
Phosphatidylethanolamine transport via ABC system (n-C12:0, periplasm) | ATP [cytosol] + H2O [cytosol] + Phosphatidylethanolamine (didodecanoyl, n-C12:0) [cytosol] → ADP [cytosol] + H+ [cytosol] + Phosphate [cytosol] + Phosphatidylethanolamine (didodecanoyl, n-C12:0) [periplasm] | several | - | WP_016457727.1 or WP_016457867.1 | -
Phosphatidylethanolamine transport via ABC system (n-C14:0, periplasm) | ATP [cytosol] + H2O [cytosol] + Phosphatidylethanolamine (ditetradecanoyl, n-C14:0) [cytosol] → ADP [cytosol] + H+ [cytosol] + Phosphate [cytosol] + Phosphatidylethanolamine (ditetradecanoyl, n-C14:0) [periplasm] | several | - | WP_016457727.1 or WP_016457867.1 | -
Phosphatidylethanolamine transport via ABC system (n-C14:1, periplasm) | ATP [cytosol] + H2O [cytosol] + Phosphatidylethanolamine (ditetradec-7-enoyl, n-C14:1) [cytosol] → ADP [cytosol] + H+ [cytosol] + Phosphate [cytosol] + Phosphatidylethanolamine (ditetradec-7-enoyl, n-C14:1) [periplasm] | several | - | WP_016457727.1 or WP_016457867.1 | -
Phosphatidylethanolamine transport via ABC system (n-C16:0, periplasm) | ATP [cytosol] + H2O [cytosol] + Phosphatidylethanolamine (dihexadecanoyl, n-C16:0) [cytosol] → ADP [cytosol] + H+ [cytosol] + Phosphate [cytosol] + Phosphatidylethanolamine (dihexadecanoyl, n-C16:0) [periplasm] | several | - | WP_016457727.1 or WP_016457867.1 | -
Phosphatidylethanolamine transport via ABC system (n-C18:0, periplasm) | ATP [cytosol] + H2O [cytosol] + Phosphatidylethanolamine (dioctadecanoyl, n-C18:0) [cytosol] → ADP [cytosol] + H+ [cytosol] + Phosphate [cytosol] + Phosphatidylethanolamine (dioctadecanoyl, n-C18:0) [periplasm] | several | - | WP_016457727.1 or WP_016457867.1 | -
Phosphatidylglycerol transport via ABC system (n-C12:0, periplasm) | ATP [cytosol] + H2O [cytosol] + Phosphatidylglycerol (didodecanoyl, n-C12:0) [cytosol] → ADP [cytosol] + H+ [cytosol] + Phosphate [cytosol] + Phosphatidylglycerol (didodecanoyl, n-C12:0) [periplasm] | several | - | WP_016457727.1 or WP_016457867.1 | -
Phosphatidylglycerol transport via ABC system (n-C14:0, periplasm) | ATP [cytosol] + H2O [cytosol] + Phosphatidylglycerol (ditetradecanoyl, n-C14:0) [cytosol] → ADP [cytosol] + H+ [cytosol] + Phosphate [cytosol] + Phosphatidylglycerol (ditetradecanoyl, n-C14:0) [periplasm] | several | - | WP_016457727.1 or WP_016457867.1 | -
Phosphatidylglycerol transport via ABC system (n-C14:1, periplasm) | ATP [cytosol] + H2O [cytosol] + Phosphatidylglycerol (ditetradec-7-enoyl, n-C14:1) [cytosol] → ADP [cytosol] + H+ [cytosol] + Phosphate [cytosol] + Phosphatidylglycerol (ditetradec-7-enoyl, n-C14:1) [periplasm] | several | - | WP_016457727.1 or WP_016457867.1 | -
Phosphatidylglycerol transport via ABC system (n-C16:0, periplasm) | ATP [cytosol] + H2O [cytosol] + Phosphatidylglycerol (dihexadecanoyl, n-C16:0) [cytosol] → ADP [cytosol] + H+ [cytosol] + Phosphate [cytosol] + Phosphatidylglycerol (dihexadecanoyl, n-C16:0) [periplasm] | several | - | WP_016457727.1 or WP_016457867.1 | -
Phosphatidylglycerol transport via ABC system (n-C16:1, periplasm) | ATP [cytosol] + H2O [cytosol] + Phosphatidylglycerol (dihexadec-9-enoyl, n-C16:1) [cytosol] → ADP [cytosol] + H+ [cytosol] + Phosphate [cytosol] + Phosphatidylglycerol (dihexadec-9-enoyl, n-C16:1) [periplasm] | several | - | WP_016457727.1 or WP_016457867.1 | -
Phosphatidylglycerol transport via ABC system (n-C18:0, periplasm) | ATP [cytosol] + H2O [cytosol] + Phosphatidylglycerol (dioctadecanoyl, n-C18:0) [cytosol] → ADP [cytosol] + H+ [cytosol] + Phosphate [cytosol] + Phosphatidylglycerol (dioctadecanoyl, n-C18:0) [periplasm] | several | - | WP_016457727.1 or WP_016457867.1 | -
Phosphatidylglycerol transport via ABC system (n-C18:1, periplasm) | ATP [cytosol] + H2O [cytosol] + Phosphatidylglycerol (dioctadec-11-enoyl, n-C18:1) [cytosol] → ADP [cytosol] + H+ [cytosol] + Phosphate [cytosol] + Phosphatidylglycerol (dioctadec-11-enoyl, n-C18:1) [periplasm] | several | - | WP_016457727.1 or WP_016457867.1 | -
Phosphatidylglycerophosphate transport via ABC system (n-C16:0, periplasm) | ATP [cytosol] + H2O [cytosol] + Phosphatidylglycerophosphate (dihexadecanoyl, n-C16:0) [cytosol] → ADP [cytosol] + H+ [cytosol] + Phosphate [cytosol] + Phosphatidylglycerophosphate (dihexadecanoyl, n-C16:0) [periplasm] | several | - | WP_016457727.1 or WP_016457867.1 | -
Phosphatidylglycerophosphate transport via ABC system (n-C18:0, periplasm) | ATP [cytosol] + H2O [cytosol] + Phosphatidylglycerophosphate (dioctadecanoyl, n-C18:0) [cytosol] → ADP [cytosol] + H+ [cytosol] + Phosphate [cytosol] + Phosphatidylglycerophosphate (dioctadecanoyl, n-C18:0) [periplasm] | several | - | WP_016457727.1 or WP_016457867.1 | -
Phosphatidylglycerophosphate transport via ABC system (n-C18:1, periplasm) | ATP [cytosol] + H2O [cytosol] + Phosphatidylglycerophosphate (dioctadec-11-enoyl, n-C18:1) [cytosol] → ADP [cytosol] + H+ [cytosol] + Phosphate [cytosol] + Phosphatidylglycerophosphate (dioctadec-11-enoyl, n-C18:1) [periplasm] | several | - | WP_016457727.1 or WP_016457867.1 | -
Protoheme transport via ABC system (periplasm) | ATP [cytosol] + H2O [cytosol] + Protoheme [cytosol] → ADP [cytosol] + H+ [cytosol] + Phosphate [cytosol] + Protoheme [periplasm] | several | 3.6.3.41 | - | -
L-Prolinylglycine (Pro-Gly) transport via ABC system (periplasm) | ATP [cytosol] + H2O [cytosol] + L-Prolinylglycine [periplasm] → ADP [cytosol] + H+ [cytosol] + Phosphate [cytosol] + L-Prolinylglycine [cytosol] | several | - | (WP_016456977.1 and WP_016457873.1 and WP_016457985.1 and WP_016457986.1 and WP_040427307.1) or (WP_016457873.1 and WP_016457985.1 and WP_016457986.1 and WP_016458955.1 and WP_040427307.1) | -
L-proline reversible transport via proton symport (periplasm) | H+ [periplasm] + L-Proline [periplasm] ⇌ H+ [cytosol] + L-Proline [cytosol] | several | - | WP_040426728.1 | -
Salmochelin S4 transport via ABC system periplasm | ATP [cytosol] + H2O [cytosol] + Salmochelin-S4 [cytosol] → ADP [cytosol] + H+ [cytosol] + Phosphate [cytosol] + Salmochelin-S4 [periplasm] | several | - | WP_016457195.1 | -
L-serine reversible transport via proton symport (periplasm) | H+ [periplasm] + L-Serine [periplasm] ⇌ H+ [cytosol] + L-Serine [cytosol] | several | - | WP_016457449.1 | -
Shikimate transport in via proton symport (periplasm) | H+ [periplasm] + Shikimate [periplasm] → H+ [cytosol] + Shikimate [cytosol] | several | - | WP_040427734.1 | -
L-threonine efflux transport via proton antiport (periplasm) | L-Threonine [cytosol] + H+ [periplasm] → H+ [cytosol] + L-Threonine [periplasm] | several | - | WP_016457669.1 or WP_016459196.1 or WP_040427260.1 | -
Uracil transport in via proton symport (periplasm) | H+ [periplasm] + Uracil [periplasm] → H+ [cytosol] + Uracil [cytosol] | several | - | WP_040426848.1 | -
Uridine transport in via proton symport (periplasm) | H+ [periplasm] + Uridine [periplasm] ⇌ H+ [cytosol] + Uridine [cytosol] | several | - | - | -
Vanillateproton symport transport | H+ [periplasm] + Vanillate [periplasm] ⇌ H+ [cytosol] + Vanillate [cytosol] | several | - | WP_040427196.1 | -
L-arginine transport via ABC system (periplasm) | ATP [cytosol] + H2O [cytosol] + L-Arginine [periplasm] → ADP [cytosol] + L-Arginine [cytosol] + H+ [cytosol] + Phosphate [cytosol] | several | 3.6.3.21 | WP_016457363.1 and WP_016457364.1 | -
L-arginine transport out via proton antiport (cytoplasm to periplasm) | L-Arginine [cytosol] + H+ [periplasm] → H+ [cytosol] + L-Arginine [periplasm] | several | - | WP_016457310.1 | -
D-arabinose transport via proton symport (periplasm) | H+ [periplasm] + D Arabinose [periplasm] → H+ [cytosol] + D Arabinose [cytosol] | several | - | - | -
D-arabinose transport via proton antiport (periplasm) | H+ [periplasm] + D Arabinose [cytosol] → H+ [cytosol] + D Arabinose [periplasm] | several | - | WP_016458593.1 or WP_016458865.1 | -
Formate transport via proton symport (uptake only, periplasm) | Formate [periplasm] + H+ [periplasm] → Formate [cytosol] + H+ [cytosol] | several | - | WP_016457394.1 | -
Formate transport via diffusion (cytoplasm to periplasm) | Formate [cytosol] → Formate [periplasm] | several | - | WP_016457394.1 | -
Glutathione export via ABC system (cytoplasm to periplasm) | ATP [cytosol] + Reduced glutathione [cytosol] + H2O [cytosol] → ADP [cytosol] + H+ [cytosol] + Phosphate [cytosol] + Reduced glutathione [periplasm] | several | - | WP_005390943.1 | -
Reduced glutathione via ABC system (periplasm) | ATP [cytosol] + H2O [cytosol] + Reduced glutathione [periplasm] → ADP [cytosol] + Reduced glutathione [cytosol] + H+ [cytosol] + Phosphate [cytosol] | several | - | (WP_016456979.1 and WP_016457872.1 and WP_016457988.1 and WP_084594676.1) or (WP_016456979.1 and WP_016457872.1 and WP_040427307.1 and WP_084594676.1) | -
Lactose transport via proton aniport (periplasm) | Lactose [cytosol] + H+ [periplasm] → H+ [cytosol] + Lactose [periplasm] | several | - | WP_016458865.1 | -
Lactose transport via proton symport (periplasm) | H+ [periplasm] + Lactose [periplasm] ⇌ H+ [cytosol] + Lactose [cytosol] | several | - | - | -
L-lysine transport via ABC system (periplasm) | ATP [cytosol] + H2O [cytosol] + L-Lysine [periplasm] → ADP [cytosol] + H+ [cytosol] + L-Lysine [cytosol] + Phosphate [cytosol] | several | 3.6.3.21 | WP_016457363.1 and WP_016457364.1 | -
L-lysine transport out via proton antiport (cytoplasm to periplasm) | L-Lysine [cytosol] + H+ [periplasm] → H+ [cytosol] + L-Lysine [periplasm] | several | - | WP_016457310.1 or WP_016459196.1 | -
L-lysine transport in via proton symport (periplasm) | H+ [periplasm] + L-Lysine [periplasm] → H+ [cytosol] + L-Lysine [cytosol] | several | - | WP_016457520.1 | -
Melibiose transport in via symport (periplasm) | H+ [periplasm] + Melibiose [periplasm] → H+ [cytosol] + Melibiose [cytosol] | several | - | - | -
Melibiose transport in via antiport (periplasm) | Melibiose [cytosol] + H+ [periplasm] → H+ [cytosol] + Melibiose [periplasm] | several | - | WP_016458865.1 | -

Genes: WP_016457787.1, WP_016458400.1, WP_016458666.1, WP_016457170.1, WP_016457172.1, WP_016457825.1, WP_016456977.1, WP_016457873.1, WP_016457985.1, WP_016457986.1, WP_040427307.1, WP_016458955.1, WP_016458865.1, WP_016457363.1, WP_016457364.1, WP_016457310.1, WP_016457818.1, WP_016457490.1, WP_084594767.1, WP_016458188.1, WP_016457973.1, WP_016458157.1, WP_016458159.1, WP_016458593.1, WP_016457222.1, WP_016458600.1, WP_016457681.1, WP_016457394.1, WP_016458608.1, WP_016458636.1, WP_016458072.1, WP_005390943.1, WP_016456979.1, WP_016457872.1, WP_016457988.1, WP_084594676.1, WP_016457406.1, WP_016457520.1, WP_016459196.1, WP_016459022.1, WP_016457727.1, WP_016457867.1, WP_040426728.1, WP_016457195.1, WP_016457449.1, WP_040427734.1, WP_016457669.1, WP_040427260.1, WP_040426848.1, WP_040427196.1

Subsystem: Transport, Inner Membrane